NIF3L1: predicted functional interactions
Reactome functional interaction network. Organism: Homo sapiens.

NIF3L1 has a predicted functional interaction (classifier score) with COPS2 (0.91).